Fatty acid elongation in Burkholderia multivorans (strain ATCC 17616 / 249)
Subsystem of Path2Models BMID000000142843, a genome-scale metabolic model of Burkholderia multivorans (strain ATCC 17616 / 249). It holds 25 reactions and 21 genes.
The model assigns no subsystems; reactions are grouped by the KEGG pathway of their KEGG reaction, so a group may be only a fragment of its pathway. Arrows are two-way because the pipeline did not curate directions.

1. butanoyl-CoA:acetyl-CoA C-butanoyltransferase, EC 2.3.1.155, 2.3.1.16, 2.3.1.9
   CoA + 3-oxohexanoyl-CoA <=> acetyl-CoA(4-) + butanoyl-CoA  (intracellular)
   Genes: BMULJ_00381 or BMULJ_00771 or BMULJ_01758 or BMULJ_01873 or BMULJ_02717 or BMULJ_06133 or BMULJ_06151 or BMULJ_02681

2. Hexanoyl-CoA:acetyl-CoA C-acyltransferase, EC 2.3.1.155, 2.3.1.16, 2.3.1.9
   CoA + 3-oxooctanoyl-CoA <=> acetyl-CoA(4-) + hexanoyl-CoA  (intracellular)
   Genes: BMULJ_02681

3. Octanoyl-CoA:acetyl-CoA C-acyltransferase, EC 2.3.1.155, 2.3.1.16, 2.3.1.9
   CoA + 3-oxodecanoyl-CoA <=> acetyl-CoA(4-) + octanoyl-CoA(4-)  (intracellular)
   Genes: BMULJ_02681

4. Decanoyl-CoA:acetyl-CoA C-acyltransferase, EC 2.3.1.155, 2.3.1.16, 2.3.1.9
   CoA + 3-oxolauroyl-CoA <=> acetyl-CoA(4-) + decanoyl-CoA  (intracellular)
   Genes: BMULJ_02681

5. Lauroyl-CoA:acetyl-CoA C-acyltransferase, EC 2.3.1.155, 2.3.1.16, 2.3.1.9
   CoA + 3-oxotetradecanoyl-CoA <=> acetyl-CoA(4-) + lauroyl-CoA(4-)  (intracellular)
   Genes: BMULJ_02681

6. myristoyl-CoA:acetylCoA C-myristoyltransferase, EC 2.3.1.155, 2.3.1.16, 2.3.1.9
   CoA + 3-oxopalmitoyl-CoA(4-) <=> acetyl-CoA(4-) + myristoyl-CoA(4-)  (intracellular)
   Genes: BMULJ_02681

7. trans-Tetradec-2-enoyl-CoA reductase, EC 1.3.1.38, 1.3.1.8
   H(+) + NADPH + trans-tetradec-2-enoyl-CoA <=> myristoyl-CoA(4-) + NADP(+)  (intracellular)
   Genes: BMULJ_01671 or BMULJ_03249 or BMULJ_04115

8. hexadecanoyl-CoA:NADP+ trans-2-oxidoreductase, EC 1.3.1.38, 1.3.1.8
   H(+) + (E)-hexadec-2-enoyl-CoA + NADPH <=> NADP(+) + palmitoyl-CoA  (intracellular)
   Genes: BMULJ_01671 or BMULJ_03249 or BMULJ_04115

9. trans-Dodec-2-enoyl-CoA reductase, EC 1.3.1.38, 1.3.1.8
   H(+) + NADPH + trans-dodec-2-enoyl-CoA(4-) <=> lauroyl-CoA(4-) + NADP(+)  (intracellular)
   Genes: BMULJ_01671 or BMULJ_03249 or BMULJ_04115

10. trans-Dec-2-enoyl-CoA reductase, EC 1.3.1.38, 1.3.1.8
   H(+) + trans-dec-2-enoyl-CoA + NADPH <=> decanoyl-CoA + NADP(+)  (intracellular)
   Genes: BMULJ_01671 or BMULJ_03249 or BMULJ_04115

11. trans-Oct-2-enoyl-CoA reductase, EC 1.3.1.38, 1.3.1.8
   H(+) + NADPH + trans-oct-2-enoyl-CoA <=> octanoyl-CoA(4-) + NADP(+)  (intracellular)
   Genes: BMULJ_01671 or BMULJ_03249 or BMULJ_04115

12. trans-Hex-2-enoyl-CoA reductase, EC 1.3.1.38, 1.3.1.8
   H(+) + NADPH + trans-hex-2-enoyl-CoA <=> NADP(+) + hexanoyl-CoA  (intracellular)
   Genes: BMULJ_01671 or BMULJ_03249 or BMULJ_04115

13. Palmitoyl-CoA hydrolase, EC 3.1.2.2, 3.1.2.22
   H2O + palmitoyl-CoA <=> H(+) + palmitate + CoA  (intracellular)
   Genes: BMULJ_02677 or BMULJ_01888 or BMULJ_00390 or BMULJ_01520 or BMULJ_06137

14. (S)-hydroxyhexanoyl-CoA:NAD+ oxidoreductase, EC 1.1.1.211, 1.1.1.35
   H(+) + NADH(2-) + 3-oxohexanoyl-CoA <=> (S)-3-hydroxyhexanoyl-CoA + NAD(+)  (intracellular)
   Genes: BMULJ_01875 or BMULJ_02682 or BMULJ_02831

15. (S)-Hydroxyhexanoyl-CoA hydro-lyase, EC 4.2.1.-, 4.2.1.17, 4.2.1.74
   H2O + trans-hex-2-enoyl-CoA <=> (S)-3-hydroxyhexanoyl-CoA  (intracellular)
   Genes: BMULJ_00383 or BMULJ_02861

16. (S)-hydroxyoctanoyl-CoA:NAD+ oxidoreductase, EC 1.1.1.211, 1.1.1.35
   H(+) + NADH(2-) + 3-oxooctanoyl-CoA <=> (S)-3-hydroxyoctanoyl-CoA + NAD(+)  (intracellular)
   Genes: BMULJ_01875 or BMULJ_02682 or BMULJ_02831

17. (S)-Hydroxyoctanoyl-CoA hydro-lyase, EC 4.2.1.17, 4.2.1.74
   H2O + trans-oct-2-enoyl-CoA <=> (S)-3-hydroxyoctanoyl-CoA  (intracellular)
   Genes: BMULJ_00383 or BMULJ_02861

18. (S)-hydroxydecanoyl-CoA:NAD+ oxidoreductase, EC 1.1.1.211, 1.1.1.35
   H(+) + NADH(2-) + 3-oxodecanoyl-CoA <=> (S)-3-hydroxydecanoyl-CoA + NAD(+)  (intracellular)
   Genes: BMULJ_01875 or BMULJ_02682 or BMULJ_02831

19. (S)-Hydroxydecanoyl-CoA hydro-lyase, EC 4.2.1.17, 4.2.1.74
   H2O + trans-dec-2-enoyl-CoA <=> (S)-3-hydroxydecanoyl-CoA  (intracellular)
   Genes: BMULJ_00383 or BMULJ_02861

20. (S)-3-hydroxydodecanoyl-CoA:NAD+ oxidoreductase, EC 1.1.1.211, 1.1.1.35
   H(+) + NADH(2-) + 3-oxolauroyl-CoA <=> (S)-3-hydroxylauroyl-CoA + NAD(+)  (intracellular)
   Genes: BMULJ_01875 or BMULJ_02682 or BMULJ_02831

21. (S)-3-Hydroxydodecanoyl-CoA hydro-lyase, EC 4.2.1.17, 4.2.1.74
   H2O + trans-dodec-2-enoyl-CoA(4-) <=> (S)-3-hydroxylauroyl-CoA  (intracellular)
   Genes: BMULJ_00383 or BMULJ_02861

22. (S)-3-Hydroxytetradecanoyl-CoA:NAD+ oxidoreductase, EC 1.1.1.211, 1.1.1.35
   H(+) + NADH(2-) + 3-oxotetradecanoyl-CoA <=> (S)-3-hydroxytetradecanoyl-CoA + NAD(+)  (intracellular)
   Genes: BMULJ_01875 or BMULJ_02682 or BMULJ_02831

23. (S)-3-Hydroxytetradecanoyl-CoA hydro-lyase, EC 4.2.1.17, 4.2.1.74
   H2O + trans-tetradec-2-enoyl-CoA <=> (S)-3-hydroxytetradecanoyl-CoA  (intracellular)
   Genes: BMULJ_00383 or BMULJ_02861

24. (S)-3-Hydroxyhexadecanoyl-CoA:NAD+ oxidoreductase, EC 1.1.1.211, 1.1.1.35
   H(+) + NADH(2-) + 3-oxopalmitoyl-CoA(4-) <=> NAD(+) + (S)-3-hydroxypalmitoyl-CoA  (intracellular)
   Genes: BMULJ_01875 or BMULJ_02682 or BMULJ_02831

25. (S)-3-Hydroxyhexadecanoyl-CoA hydro-lyase, EC 4.2.1.17, 4.2.1.74
   H2O + (E)-hexadec-2-enoyl-CoA <=> (S)-3-hydroxypalmitoyl-CoA  (intracellular)
   Genes: BMULJ_00383 or BMULJ_02861